Cholesterol metabolism in Treponema succinifaciens DSM 2489
Subsystem of AGORA2 Treponema succinifaciens DSM 2489, a genome-scale metabolic model of Treponema succinifaciens DSM 2489, version 2.01. It holds 4 reactions and 4 genes.

- Dimethylallyl diphosphate + Isopentenyl diphosphate -> Geranyl diphosphate + Diphosphate in the cytosol. Dimethylallyltranstransferase (EC 2.5.1.1), encoded by TRESU_RS12170 and unknown genes.
- Geranyl diphosphate + Isopentenyl diphosphate -> Farnesyl diphosphate + Diphosphate in the cytosol. Geranyltranstransferase (EC 2.5.1.10), encoded by unknown genes and TRESU_RS12170.
- Farnesyl diphosphate + Isopentenyl diphosphate -> 2-trans,6-trans,10-trans-geranylgeranyl diphosphate(3-) + Diphosphate in the cytosol. Farnesyltranstransferase (EC 2.5.1.29), encoded by TRESU_RS12170 or (TRESU_RS14655_CDS_1 or TRESU_RS14655).
- Farnesyl diphosphate + Isopentenyl diphosphate -> Diphosphate + trans,trans,cis-Geranylgeranyl diphosphate in the cytosol. Farnesyltranstransferase (Trans, Trans, Cis-Geranylgeranyl Diphosphate-Generating) (EC 2.5.1.-), encoded by uppS [TRESU_RS06135].

Genes: TRESU_RS12170, TRESU_RS14655_CDS_1, TRESU_RS14655, uppS